A KEGG organism pathway
Organism: Ligilactobacillus agilis (Prokaryotes > Bacteria > Bacilli > Ligilactobacillus)
The steps and any description are KEGG's general ones. This genome's genes are matched to them by orthology.

[Reactions]
- L-Asparagine => L-Aspartate. L-Asparagine + H2O <=> L-Aspartate + Ammonia (R00485, EC 3.5.1.1). Catalysed by L-asparaginase: BEN83_01160.
- Glycine <=> L-Serine. 5,10-Methylenetetrahydrofolate + Glycine + H2O <=> Tetrahydrofolate + L-Serine (R00945, EC 2.1.2.1). Catalysed by glycine hydroxymethyltransferase: glyA (BEN83_04040).

Name of this pathway: Cyanoamino acid metabolism - Ligilactobacillus agilis
KEGG pathway lagl00460
Class: Metabolism > Metabolism of other amino acids
